Gut microbiome atlas model msp_0397: Ubiquinone and other terpenoid-quinone biosynthesis
Organism: unclassified Lachnospiraceae (metagenomic species pangenome msp_0397)
4 reactions.
The model file names no subsystems; reactions are grouped by the subsystem or pathway that their identifiers have in BiGG, VMH, KEGG or MetaCyc, so a group may be only a fragment of its pathway.

1. L-Tyrosine:2-oxoglutarate aminotransferase, EC 2.6.1.1, 2.6.1.1, 2.6.1.9, 2.6.1.5, 2.6.1.57, 2.6.1.9
   2-Oxoglutarate + L-Tyrosine ⇌ L-Glutamate + p-hydroxyphenylpyruvate  (cytosol)

2. rxn03397, EC 2.1.1.-
   S-Adenosyl-L-methionine + 2-Octaprenyl-6-methoxy-1,4-benzoquinone → S-Adenosyl-homocysteine + H+ + 2-Octaprenyl-3-methyl-6-methoxy-1,4-benzoquinone  (cytosol)

3. rxn04674, EC 2.1.1.-
   S-Adenosyl-L-methionine + Demethylphylloquinone → S-Adenosyl-homocysteine + H+ + Vitamin K1  (cytosol)

4. s-adenosylmethione:2-demethylmenaquinol methyltransferase, EC 2.1.1.-
   S-Adenosyl-L-methionine + H+ + 2dmmq7 → S-Adenosyl-homocysteine + mql7  (cytosol)